DTTP biosynthesis in Clostridium tagluense

Class: Pyrimidine metabolism. Proteins placed by automatic annotation (unreviewed entries).

Member: thymidylate synthase (FAD) (EC 2.1.1.148). Genes: thyX_1 (Ctaglu_28350, A0A401UNU5), thyX_2 (Ctaglu_33910, A0A401UQJ9)
  dUMP + (6R)-5,10-methylene-5,6,7,8-tetrahydrofolate + NADPH + H(+) = dTMP + (6S)-5,6,7,8-tetrahydrofolate + NADP(+) [RHEA:29043]
